Butanoate metabolism in Porphyrobacter donghaensis CCH1 A1
Subsystem of EMBL GEMs Porphyrobacter donghaensis CCH1 A1, a genome-scale metabolic model of Porphyrobacter donghaensis CCH1 A1. It holds 3 reactions and 3 genes.
The model file names no subsystems; reactions are grouped by the subsystem or pathway that their identifiers have in BiGG, VMH, KEGG or MetaCyc, so a group may be only a fragment of its pathway.

reaction | equation | compartment | EC | gene rule | PMID
ACTD: Acetoin dehydrogenase | NAD+ + R Acetoin → H+ + NADH + Diacetyl | cytosol | 1.1.1.303 | WP_073973449.1 | -
ACTDa: Acetoin dehydrogenase | NADP+ + R Acetoin → H+ + NADPH + Diacetyl | cytosol | - | WP_073973449.1 | -
HCO3E: HCO3 equilibration reaction | CO2 + H2O ⇌ H+ + Bicarbonate | cytosol | 4.2.1.1 | WP_073973697.1 or WP_073973698.1 (can also be spontaneous) | -

Genes: WP_073973449.1, WP_073973697.1, WP_073973698.1